MapMan bin: Chromatin organisation > post-translational histone modification > histone methylation > lysine methylation > COMPASS histone trimethylation complex
Species: Oryza sativa Japonica Group
Database: MapMan bin assignment (MapMan store resource 541)
Identifier: 12.3.1.1.1
Parent bin: Chromatin organisation > post-translational histone modification > histone methylation > lysine methylation
Child terms with annotated genes: Chromatin organisation > post-translational histone modification > histone methylation > lysine methylation > COMPASS histone trimethylation complex > component ASH2 (3); Chromatin organisation > post-translational histone modification > histone methylation > lysine methylation > COMPASS histone trimethylation complex > component RBL (1); Chromatin organisation > post-translational histone modification > histone methylation > lysine methylation > COMPASS histone trimethylation complex > component WDR5 (2); Chromatin organisation > post-translational histone modification > histone methylation > lysine methylation > COMPASS histone trimethylation complex > auxiliary component S2Lb (1)

Chromatin organisation > post-translational histone modification > histone methylation > lysine methylation > COMPASS histone trimethylation complex > component ASH2 (3):
LOC4349761, LOC4351479, LOC9268228

Chromatin organisation > post-translational histone modification > histone methylation > lysine methylation > COMPASS histone trimethylation complex > component RBL (1):
- LOC4332006 (protein RBL)

Chromatin organisation > post-translational histone modification > histone methylation > lysine methylation > COMPASS histone trimethylation complex > component WDR5 (2):
LOC4333964, LOC4343672

Chromatin organisation > post-translational histone modification > histone methylation > lysine methylation > COMPASS histone trimethylation complex > auxiliary component S2Lb (1):
- LOC4343770 (protein ANTHESIS POMOTING FACTOR 1)
